Vesicle trafficking > Golgi-ER retrograde trafficking > Coat protein I (COPI) coatomer machinery > coat protein complex > cargo adaptor F-subcomplex > subunit zeta
Amborella trichopoda, MapMan bin assignment (PLAZA 5.0)

Identifier: 22.2.1.1.4.4
Parent bin: Vesicle trafficking > Golgi-ER retrograde trafficking > Coat protein I (COPI) coatomer machinery > coat protein complex > cargo adaptor F-subcomplex

Genes assigned to this bin (1):
- ATR0012G064
